Pathway: Inositol phosphate metabolism - Pseudoalteromonas arctica
KEGG pathway part00562
Organism: Pseudoalteromonas arctica (Prokaryotes > Bacteria > other Gammaproteobacteria > Pseudoalteromonas)
Derived from the reference map by orthology, which does not show that the pathway is active here.
Class: Metabolism > Carbohydrate metabolism

Reactions
- 1D-myo-Inositol 3-phosphate => myo-Inositol. 1D-myo-Inositol 3-phosphate + H2O <=> myo-Inositol + Orthophosphate (R01187, EC 3.1.3.25). Catalysed by myo-inositol-1(or 4)-monophosphatase: suhB (PARC_a3575).
- Inositol 1-phosphate => myo-Inositol. Inositol 1-phosphate + H2O <=> myo-Inositol + Orthophosphate (R01185, EC 3.1.3.25). Catalysed by myo-inositol-1(or 4)-monophosphatase: suhB.
- 3-Oxopropanoate => Acetyl-CoA. 3-Oxopropanoate + CoA + NAD+ <=> Acetyl-CoA + CO2 + NADH + H+ (R00705, EC 1.2.1.18, 1.2.1.27). Catalysed by malonate-semialdehyde dehydrogenase (acetylating) / methylmalonate-semialdehyde dehydrogenase: mmsA (PARC_a2101).
- 3-Oxopropanoate => Acetyl-CoA. 3-Oxopropanoate + CoA + NADP+ <=> Acetyl-CoA + CO2 + NADPH + H+ (R00706, EC 1.2.1.18). Catalysed by malonate-semialdehyde dehydrogenase (acetylating) / methylmalonate-semialdehyde dehydrogenase: mmsA.
- Glycerone phosphate => D-Glyceraldehyde 3-phosphate. D-Glyceraldehyde 3-phosphate <=> Glycerone phosphate (R01015, EC 5.3.1.1). Catalysed by triosephosphate isomerase (TIM): tpiA (PARC_a1177).
- myo-Inositol 4-phosphate => myo-Inositol. myo-Inositol 4-phosphate + H2O <=> myo-Inositol + Orthophosphate (R01186, EC 3.1.3.25). Catalysed by myo-inositol-1(or 4)-monophosphatase: suhB.
- scyllo-Inositol <=> 2,4,6/3,5-Pentahydroxycyclohexanone. scyllo-Inositol + NADP+ <=> 2,4,6/3,5-Pentahydroxycyclohexanone + NADPH + H+ (R09954, EC 1.1.1.-). Catalysed by scyllo-inositol 2-dehydrogenase (NADP+): PARC_b0397.
